AMP biosynthesis via de novo pathway in Cognatiyoonia koreensis

Class: Purine metabolism. Proteins placed by automatic annotation (unreviewed entries).

Sub-pathway: AMP from IMP
Step 1 of 2: adenylosuccinate synthase (EC 6.3.4.4). Genes: purA (SAMN04488515_1696, A0A1I0Q751)
  IMP + L-aspartate + GTP = N(6)-(1,2-dicarboxyethyl)-AMP + GDP + phosphate + 2 H(+) [RHEA:15753]
Step 2 of 2: adenylosuccinate lyase (EC 4.3.2.2). Genes: SAMN04488515_0754 (A0A1I0NRP5)
  (2S)-2-[5-amino-1-(5-phospho-beta-D-ribosyl)imidazole-4-carboxamido]succinate = 5-amino-1-(5-phospho-beta-D-ribosyl)imidazole-4-carboxamide + fumarate [RHEA:23920]
  N(6)-(1,2-dicarboxyethyl)-AMP = fumarate + AMP [RHEA:16853]
